DNA replication in Thermoanaerobacter brockii subsp. finnii Ako-1

Class: Genetic information processing. Proteins placed by automatic annotation (unreviewed entries).

Member: ribonucleoside-diphosphate reductase (EC 1.17.4.1). Genes: Thebr_0339 (E8UUL8)
  a 2'-deoxyribonucleoside 5'-diphosphate + [thioredoxin]-disulfide + H2O = a ribonucleoside 5'-diphosphate + [thioredoxin]-dithiol [RHEA:23252]
